# cirbp
Organism: Xenopus tropicalis
Protein name: Cold-inducible RNA-binding protein

Receptors in cell-cell communication lists:
iqgap3: listed by ConnectomeDB2025; inferred from the human pair; PMID 24097189